Organism: Bryocella elongata. Proteins placed by automatic annotation (unreviewed entries).

Member: UDP-N-acetylglucosamine diphosphorylase (EC 2.7.7.23); glucosamine-1-phosphate N-acetyltransferase (EC 2.3.1.157). Genes: glmU (SAMN05421819_0951, A0A1H5UDQ0)
  N-acetyl-alpha-D-glucosamine 1-phosphate + UTP + H(+) = UDP-N-acetyl-alpha-D-glucosamine + diphosphate [RHEA:13509]
  alpha-D-glucosamine 1-phosphate + acetyl-CoA = N-acetyl-alpha-D-glucosamine 1-phosphate + CoA + H(+) [RHEA:13725]
Member: UDP-3-O-(3-hydroxymyristoyl)glucosamine N-acyltransferase (EC 2.3.1.191). Genes: lpxD (SAMN05421819_0746, A0A1H5TWV6)
  a UDP-3-O-[(3R)-3-hydroxyacyl]-alpha-D-glucosamine + a (3R)-hydroxyacyl-[ACP] = a UDP-2-N,3-O-bis[(3R)-3-hydroxyacyl]-alpha-D-glucosamine + holo-[ACP] + H(+) [RHEA:53836]

Pathway: LPS lipid A biosynthesis (bacterial outer membrane biogenesis) in Bryocella elongata.
